Acetyl-CoA biosynthesis in Fusarium odoratissimum

Class: Metabolic intermediate biosynthesis. Proteins placed by automatic annotation (unreviewed entries).

Sub-pathway: acetyl-CoA from acetate
Step 1 of 2: acetate kinase (EC 2.7.2.1). Genes: FOC4_g10003042 (N1RLU6)
  acetate + ATP = acetyl phosphate + ADP [RHEA:11352]
